ORGLA02G0312200 targets (part 8 of 15)
Oryza glaberrima, PlantRegMap

Genes with the motif in their promoter, continued:
ORGLA03G0115400, ORGLA03G0115500, ORGLA03G0115600, ORGLA03G0115800, ORGLA03G0116000, ORGLA03G0116100, ORGLA03G0116200, ORGLA03G0116300, ORGLA03G0116400, ORGLA03G0116500, ORGLA03G0116900, ORGLA03G0117300, ORGLA03G0117400, ORGLA03G0117500, ORGLA03G0117600, ORGLA03G0117700, ORGLA03G0117800, ORGLA03G0118100, ORGLA03G0118700, ORGLA03G0118800, ORGLA03G0119000, ORGLA03G0119100, ORGLA03G0119200, ORGLA03G0119400, ORGLA03G0119500,
ORGLA03G0119600, ORGLA03G0119800, ORGLA03G0120100, ORGLA03G0120200, ORGLA03G0120300, ORGLA03G0120400, ORGLA03G0120900, ORGLA03G0121000, ORGLA03G0121200, ORGLA03G0121300, ORGLA03G0121400, ORGLA03G0121500, ORGLA03G0121600, ORGLA03G0121700, ORGLA03G0122100, ORGLA03G0122400, ORGLA03G0122600, ORGLA03G0122700, ORGLA03G0122900, ORGLA03G0123000, ORGLA03G0123100, ORGLA03G0123200, ORGLA03G0123400, ORGLA03G0123500, ORGLA03G0123700,
ORGLA03G0124200, ORGLA03G0124600, ORGLA03G0124700, ORGLA03G0124800, ORGLA03G0125300, ORGLA03G0125400, ORGLA03G0125700, ORGLA03G0125800, ORGLA03G0126100, ORGLA03G0126200, ORGLA03G0126500, ORGLA03G0126700, ORGLA03G0127000, ORGLA03G0127600, ORGLA03G0127700, ORGLA03G0127800, ORGLA03G0128100, ORGLA03G0128200, ORGLA03G0128500, ORGLA03G0128600, ORGLA03G0129000, ORGLA03G0129200, ORGLA03G0129300, ORGLA03G0129400, ORGLA03G0129500,
ORGLA03G0129900, ORGLA03G0130000, ORGLA03G0130200, ORGLA03G0130400, ORGLA03G0130600, ORGLA03G0130800, ORGLA03G0130900, ORGLA03G0131000, ORGLA03G0131100, ORGLA03G0131200, ORGLA03G0131300, ORGLA03G0131400, ORGLA03G0131700, ORGLA03G0131900, ORGLA03G0132100, ORGLA03G0132200, ORGLA03G0132400, ORGLA03G0132500, ORGLA03G0132700, ORGLA03G0132800, ORGLA03G0132900, ORGLA03G0133000, ORGLA03G0133100, ORGLA03G0133200, ORGLA03G0133300,
ORGLA03G0133400, ORGLA03G0133500, ORGLA03G0133600, ORGLA03G0133800, ORGLA03G0133900, ORGLA03G0134000, ORGLA03G0134200, ORGLA03G0134300, ORGLA03G0134400, ORGLA03G0134500, ORGLA03G0134600, ORGLA03G0134700, ORGLA03G0134900, ORGLA03G0135000, ORGLA03G0135400, ORGLA03G0135700, ORGLA03G0135800, ORGLA03G0136300, ORGLA03G0136400, ORGLA03G0136500, ORGLA03G0136600, ORGLA03G0136800, ORGLA03G0136900, ORGLA03G0137000, ORGLA03G0137100,
ORGLA03G0137200, ORGLA03G0137300, ORGLA03G0137600, ORGLA03G0137700, ORGLA03G0137800, ORGLA03G0137900, ORGLA03G0138100, ORGLA03G0138200, ORGLA03G0138300, ORGLA03G0138400, ORGLA03G0138600, ORGLA03G0138700, ORGLA03G0138900, ORGLA03G0139700, ORGLA03G0139800, ORGLA03G0139900, ORGLA03G0140000, ORGLA03G0140100, ORGLA03G0140200, ORGLA03G0140300, ORGLA03G0140400, ORGLA03G0140900, ORGLA03G0141100, ORGLA03G0141300, ORGLA03G0141400,
ORGLA03G0141800, ORGLA03G0142100, ORGLA03G0142200, ORGLA03G0142300, ORGLA03G0142400, ORGLA03G0142600, ORGLA03G0142800, ORGLA03G0142900, ORGLA03G0143000, ORGLA03G0143300, ORGLA03G0143400, ORGLA03G0143600, ORGLA03G0143800, ORGLA03G0144000, ORGLA03G0144200, ORGLA03G0144400, ORGLA03G0144700, ORGLA03G0144800, ORGLA03G0144900, ORGLA03G0145000, ORGLA03G0145100, ORGLA03G0145500, ORGLA03G0145700, ORGLA03G0146200, ORGLA03G0146500,
ORGLA03G0146600, ORGLA03G0146700, ORGLA03G0147200, ORGLA03G0147500, ORGLA03G0147800, ORGLA03G0148100, ORGLA03G0148500, ORGLA03G0148600, ORGLA03G0148700, ORGLA03G0148800, ORGLA03G0148900, ORGLA03G0150000, ORGLA03G0150100, ORGLA03G0150200, ORGLA03G0150300, ORGLA03G0150400, ORGLA03G0151000, ORGLA03G0151500, ORGLA03G0152100, ORGLA03G0152300, ORGLA03G0152400, ORGLA03G0152500, ORGLA03G0152600, ORGLA03G0152800, ORGLA03G0153200,
ORGLA03G0153300, ORGLA03G0153700, ORGLA03G0153800, ORGLA03G0154100, ORGLA03G0154800, ORGLA03G0155100, ORGLA03G0155200, ORGLA03G0155600, ORGLA03G0155700, ORGLA03G0156200, ORGLA03G0156500, ORGLA03G0156700, ORGLA03G0157000, ORGLA03G0157100, ORGLA03G0157200, ORGLA03G0157400, ORGLA03G0157500, ORGLA03G0157800, ORGLA03G0157900, ORGLA03G0158000, ORGLA03G0158200, ORGLA03G0158300, ORGLA03G0158400, ORGLA03G0158600, ORGLA03G0159000,
ORGLA03G0159100, ORGLA03G0159200, ORGLA03G0159300, ORGLA03G0159600, ORGLA03G0159700, ORGLA03G0159800, ORGLA03G0159900, ORGLA03G0160100, ORGLA03G0160400, ORGLA03G0160500, ORGLA03G0160600, ORGLA03G0160700, ORGLA03G0160800, ORGLA03G0161000, ORGLA03G0161100, ORGLA03G0161200, ORGLA03G0161300, ORGLA03G0161700, ORGLA03G0161800, ORGLA03G0162100, ORGLA03G0162200, ORGLA03G0162300, ORGLA03G0162500, ORGLA03G0162600, ORGLA03G0162700,
ORGLA03G0162800, ORGLA03G0162900, ORGLA03G0163000, ORGLA03G0163100, ORGLA03G0163300, ORGLA03G0163400, ORGLA03G0163500, ORGLA03G0163700, ORGLA03G0163800, ORGLA03G0163900, ORGLA03G0164000, ORGLA03G0164200, ORGLA03G0165000, ORGLA03G0165100, ORGLA03G0165200, ORGLA03G0165300, ORGLA03G0165400, ORGLA03G0165500, ORGLA03G0165600, ORGLA03G0165700, ORGLA03G0165800, ORGLA03G0165900, ORGLA03G0166100, ORGLA03G0166400, ORGLA03G0166500,
ORGLA03G0166600, ORGLA03G0166900, ORGLA03G0167000, ORGLA03G0167200, ORGLA03G0167400, ORGLA03G0167500, ORGLA03G0167600, ORGLA03G0167900, ORGLA03G0168100, ORGLA03G0168300, ORGLA03G0168500, ORGLA03G0168600, ORGLA03G0169000, ORGLA03G0169100, ORGLA03G0169200, ORGLA03G0169400, ORGLA03G0169500, ORGLA03G0169600, ORGLA03G0169900, ORGLA03G0170000, ORGLA03G0170100, ORGLA03G0170200, ORGLA03G0170300, ORGLA03G0170400, ORGLA03G0170500,
ORGLA03G0170600, ORGLA03G0170700, ORGLA03G0170800, ORGLA03G0170900, ORGLA03G0171000, ORGLA03G0171100, ORGLA03G0171300, ORGLA03G0171500, ORGLA03G0171600, ORGLA03G0171700, ORGLA03G0172400, ORGLA03G0172500, ORGLA03G0172600, ORGLA03G0172700, ORGLA03G0172800, ORGLA03G0172900, ORGLA03G0173000, ORGLA03G0173100, ORGLA03G0173400, ORGLA03G0174400, ORGLA03G0174500, ORGLA03G0174600, ORGLA03G0174700, ORGLA03G0174800, ORGLA03G0174900,
ORGLA03G0175000, ORGLA03G0175100, ORGLA03G0175300, ORGLA03G0175600, ORGLA03G0176000, ORGLA03G0176900, ORGLA03G0177000, ORGLA03G0177200, ORGLA03G0177300, ORGLA03G0177400, ORGLA03G0177500, ORGLA03G0177900, ORGLA03G0178300, ORGLA03G0178500, ORGLA03G0178700, ORGLA03G0178800, ORGLA03G0179000, ORGLA03G0179400, ORGLA03G0179500, ORGLA03G0180000, ORGLA03G0180100, ORGLA03G0180200, ORGLA03G0180400, ORGLA03G0180600, ORGLA03G0180800,
ORGLA03G0180900, ORGLA03G0181100, ORGLA03G0181300, ORGLA03G0181400, ORGLA03G0181500, ORGLA03G0181600, ORGLA03G0181700, ORGLA03G0182200, ORGLA03G0182300, ORGLA03G0182600, ORGLA03G0183000, ORGLA03G0183200, ORGLA03G0183300, ORGLA03G0183400, ORGLA03G0183500, ORGLA03G0183600, ORGLA03G0183800, ORGLA03G0183900, ORGLA03G0184100, ORGLA03G0184700, ORGLA03G0184800, ORGLA03G0185100, ORGLA03G0185200, ORGLA03G0185400, ORGLA03G0186100,
ORGLA03G0186200, ORGLA03G0186600, ORGLA03G0186700, ORGLA03G0186800, ORGLA03G0186900, ORGLA03G0187000, ORGLA03G0187200, ORGLA03G0187300, ORGLA03G0187400, ORGLA03G0188200, ORGLA03G0188400, ORGLA03G0188500, ORGLA03G0188600, ORGLA03G0189300, ORGLA03G0189800, ORGLA03G0189900, ORGLA03G0190000, ORGLA03G0190600, ORGLA03G0190700, ORGLA03G0190800, ORGLA03G0190900, ORGLA03G0191000, ORGLA03G0191100, ORGLA03G0191300, ORGLA03G0191500,
ORGLA03G0191600, ORGLA03G0191700, ORGLA03G0191800, ORGLA03G0192200, ORGLA03G0192400, ORGLA03G0192700, ORGLA03G0193200, ORGLA03G0193400, ORGLA03G0193600, ORGLA03G0193800, ORGLA03G0194400, ORGLA03G0194500, ORGLA03G0194600, ORGLA03G0194700, ORGLA03G0194900, ORGLA03G0195000, ORGLA03G0195500, ORGLA03G0195700, ORGLA03G0196100, ORGLA03G0196200, ORGLA03G0196600, ORGLA03G0196800, ORGLA03G0196900, ORGLA03G0197100, ORGLA03G0197200,
ORGLA03G0197300, ORGLA03G0197700, ORGLA03G0197800, ORGLA03G0197900, ORGLA03G0198000, ORGLA03G0198100, ORGLA03G0198800, ORGLA03G0198900, ORGLA03G0199000, ORGLA03G0199200, ORGLA03G0199500, ORGLA03G0199600, ORGLA03G0199700, ORGLA03G0199800, ORGLA03G0199900, ORGLA03G0200100, ORGLA03G0200400, ORGLA03G0200800, ORGLA03G0200900, ORGLA03G0201000, ORGLA03G0201100, ORGLA03G0201200, ORGLA03G0201300, ORGLA03G0201400, ORGLA03G0201500,
ORGLA03G0201600, ORGLA03G0201700, ORGLA03G0201800, ORGLA03G0201900, ORGLA03G0202000, ORGLA03G0202100, ORGLA03G0202300, ORGLA03G0202400, ORGLA03G0202500, ORGLA03G0203200, ORGLA03G0203500, ORGLA03G0203800, ORGLA03G0204100, ORGLA03G0204300, ORGLA03G0204500, ORGLA03G0205200, ORGLA03G0205300, ORGLA03G0205400, ORGLA03G0205700, ORGLA03G0206000, ORGLA03G0206200, ORGLA03G0206500, ORGLA03G0206900, ORGLA03G0207200, ORGLA03G0207300,
ORGLA03G0207600, ORGLA03G0207700, ORGLA03G0207800, ORGLA03G0208400, ORGLA03G0208500, ORGLA03G0208600, ORGLA03G0208800, ORGLA03G0209000, ORGLA03G0209200, ORGLA03G0209500, ORGLA03G0209600, ORGLA03G0209700, ORGLA03G0209800, ORGLA03G0209900, ORGLA03G0210000, ORGLA03G0210500, ORGLA03G0210700, ORGLA03G0210800, ORGLA03G0210900, ORGLA03G0211100, ORGLA03G0211700, ORGLA03G0211800, ORGLA03G0211900, ORGLA03G0212000, ORGLA03G0212500,
ORGLA03G0212600, ORGLA03G0212700, ORGLA03G0212800, ORGLA03G0212900, ORGLA03G0213100, ORGLA03G0213200, ORGLA03G0213400, ORGLA03G0213500, ORGLA03G0213600, ORGLA03G0213700, ORGLA03G0213800, ORGLA03G0214100, ORGLA03G0214300, ORGLA03G0214500, ORGLA03G0214600, ORGLA03G0214900, ORGLA03G0215000, ORGLA03G0215100, ORGLA03G0215200, ORGLA03G0215600, ORGLA03G0215900, ORGLA03G0216200, ORGLA03G0217000, ORGLA03G0217300, ORGLA03G0217400,
ORGLA03G0217600, ORGLA03G0217700, ORGLA03G0217800, ORGLA03G0217900, ORGLA03G0218100, ORGLA03G0218200, ORGLA03G0218500, ORGLA03G0218600, ORGLA03G0219000, ORGLA03G0219200, ORGLA03G0219500, ORGLA03G0219700, ORGLA03G0220000, ORGLA03G0220100, ORGLA03G0220200, ORGLA03G0220400, ORGLA03G0220500, ORGLA03G0220700, ORGLA03G0220800, ORGLA03G0220900, ORGLA03G0221100, ORGLA03G0221400, ORGLA03G0221900, ORGLA03G0222000, ORGLA03G0222300,
ORGLA03G0222500, ORGLA03G0222700, ORGLA03G0223200, ORGLA03G0223300, ORGLA03G0223400, ORGLA03G0223500, ORGLA03G0223600, ORGLA03G0224300, ORGLA03G0224400, ORGLA03G0224600, ORGLA03G0224700, ORGLA03G0224800, ORGLA03G0224900, ORGLA03G0225100, ORGLA03G0225300, ORGLA03G0225500, ORGLA03G0225600, ORGLA03G0225700, ORGLA03G0225900, ORGLA03G0226000, ORGLA03G0226300, ORGLA03G0226400, ORGLA03G0226600, ORGLA03G0226800, ORGLA03G0227000,
ORGLA03G0227100, ORGLA03G0227200, ORGLA03G0227400, ORGLA03G0227600, ORGLA03G0227800, ORGLA03G0227900, ORGLA03G0228000, ORGLA03G0228200, ORGLA03G0228300, ORGLA03G0228400, ORGLA03G0228600, ORGLA03G0228800, ORGLA03G0228900, ORGLA03G0229200, ORGLA03G0229300, ORGLA03G0229400, ORGLA03G0229500, ORGLA03G0230000, ORGLA03G0230100, ORGLA03G0230200, ORGLA03G0230300, ORGLA03G0230600, ORGLA03G0231200, ORGLA03G0231500, ORGLA03G0232100,
ORGLA03G0232200, ORGLA03G0232300, ORGLA03G0232700, ORGLA03G0233500, ORGLA03G0233700, ORGLA03G0233900, ORGLA03G0234000, ORGLA03G0234100, ORGLA03G0234200, ORGLA03G0234300, ORGLA03G0234600, ORGLA03G0235200, ORGLA03G0235500, ORGLA03G0235700, ORGLA03G0235800, ORGLA03G0236100, ORGLA03G0236300, ORGLA03G0236500, ORGLA03G0236700, ORGLA03G0236900, ORGLA03G0237000, ORGLA03G0237400, ORGLA03G0237800, ORGLA03G0237900, ORGLA03G0238000,
ORGLA03G0238200, ORGLA03G0238400, ORGLA03G0238500, ORGLA03G0239200, ORGLA03G0239300, ORGLA03G0239400, ORGLA03G0239700, ORGLA03G0239800, ORGLA03G0239900, ORGLA03G0240100, ORGLA03G0240200, ORGLA03G0240500, ORGLA03G0240600, ORGLA03G0240800, ORGLA03G0240900, ORGLA03G0241000, ORGLA03G0241600, ORGLA03G0241700, ORGLA03G0242300, ORGLA03G0242700, ORGLA03G0243000, ORGLA03G0243800, ORGLA03G0244200, ORGLA03G0244400, ORGLA03G0244600,
ORGLA03G0245200, ORGLA03G0245400, ORGLA03G0245500, ORGLA03G0245700, ORGLA03G0246500, ORGLA03G0246700, ORGLA03G0247100, ORGLA03G0247200, ORGLA03G0247300, ORGLA03G0247500, ORGLA03G0247800, ORGLA03G0247900, ORGLA03G0248000, ORGLA03G0248100, ORGLA03G0248600, ORGLA03G0249100, ORGLA03G0249400, ORGLA03G0249500, ORGLA03G0250000, ORGLA03G0250100, ORGLA03G0250200, ORGLA03G0250400, ORGLA03G0250600, ORGLA03G0250700, ORGLA03G0251000,
ORGLA03G0251700, ORGLA03G0251800, ORGLA03G0252000, ORGLA03G0252400, ORGLA03G0252500, ORGLA03G0252800, ORGLA03G0253000, ORGLA03G0253100, ORGLA03G0253300, ORGLA03G0253500, ORGLA03G0253600, ORGLA03G0253700, ORGLA03G0253800, ORGLA03G0254000, ORGLA03G0254300, ORGLA03G0254500, ORGLA03G0254600, ORGLA03G0255000, ORGLA03G0255400, ORGLA03G0255800, ORGLA03G0255900, ORGLA03G0256300, ORGLA03G0256600, ORGLA03G0256700, ORGLA03G0256900,
ORGLA03G0257200, ORGLA03G0257400, ORGLA03G0258300, ORGLA03G0258400, ORGLA03G0258500, ORGLA03G0258600, ORGLA03G0258700, ORGLA03G0259000, ORGLA03G0259100, ORGLA03G0259500, ORGLA03G0259600, ORGLA03G0259700, ORGLA03G0260200, ORGLA03G0260300, ORGLA03G0260400, ORGLA03G0260800, ORGLA03G0261000, ORGLA03G0261100, ORGLA03G0261300, ORGLA03G0261400, ORGLA03G0261500, ORGLA03G0261700, ORGLA03G0261800, ORGLA03G0262200, ORGLA03G0262300,
ORGLA03G0262400, ORGLA03G0262800, ORGLA03G0262900, ORGLA03G0263100, ORGLA03G0263200, ORGLA03G0263400, ORGLA03G0264000, ORGLA03G0264100, ORGLA03G0264200, ORGLA03G0264400, ORGLA03G0264500, ORGLA03G0264800, ORGLA03G0265000, ORGLA03G0265200, ORGLA03G0265300, ORGLA03G0265500, ORGLA03G0265700, ORGLA03G0265800, ORGLA03G0265900, ORGLA03G0266000, ORGLA03G0266200, ORGLA03G0266600, ORGLA03G0266700, ORGLA03G0266800, ORGLA03G0266900,
ORGLA03G0267400, ORGLA03G0267600, ORGLA03G0267800, ORGLA03G0267900, ORGLA03G0268000, ORGLA03G0268100, ORGLA03G0268200, ORGLA03G0268300, ORGLA03G0268400, ORGLA03G0268600, ORGLA03G0268700, ORGLA03G0268900, ORGLA03G0269100, ORGLA03G0269200, ORGLA03G0269500, ORGLA03G0269700, ORGLA03G0269800, ORGLA03G0270000, ORGLA03G0270100, ORGLA03G0270300, ORGLA03G0270700, ORGLA03G0270900, ORGLA03G0271100, ORGLA03G0271400, ORGLA03G0271900,
ORGLA03G0272000, ORGLA03G0272100, ORGLA03G0272200, ORGLA03G0272600, ORGLA03G0272800, ORGLA03G0272900, ORGLA03G0273700, ORGLA03G0274100, ORGLA03G0274200, ORGLA03G0274300, ORGLA03G0274400, ORGLA03G0274600, ORGLA03G0274700, ORGLA03G0274800, ORGLA03G0274900, ORGLA03G0275100, ORGLA03G0275200, ORGLA03G0275400, ORGLA03G0275600, ORGLA03G0275700, ORGLA03G0275800, ORGLA03G0275900, ORGLA03G0276100, ORGLA03G0276200, ORGLA03G0276300,
ORGLA03G0276600, ORGLA03G0276900, ORGLA03G0277100, ORGLA03G0277200, ORGLA03G0277400, ORGLA03G0277700, ORGLA03G0277800, ORGLA03G0278000, ORGLA03G0278300, ORGLA03G0278400, ORGLA03G0279100, ORGLA03G0279300, ORGLA03G0279500, ORGLA03G0279800, ORGLA03G0279900, ORGLA03G0280000, ORGLA03G0280100, ORGLA03G0280200, ORGLA03G0280300, ORGLA03G0280400, ORGLA03G0281200, ORGLA03G0281300, ORGLA03G0281700, ORGLA03G0281800, ORGLA03G0281900,
ORGLA03G0282100, ORGLA03G0282200, ORGLA03G0282400, ORGLA03G0282500, ORGLA03G0282800, ORGLA03G0283100, ORGLA03G0283300, ORGLA03G0283500, ORGLA03G0283600, ORGLA03G0283700, ORGLA03G0283800, ORGLA03G0283900, ORGLA03G0284400, ORGLA03G0284600, ORGLA03G0284700, ORGLA03G0284900, ORGLA03G0285000, ORGLA03G0285100, ORGLA03G0285200, ORGLA03G0285300, ORGLA03G0285400, ORGLA03G0285700, ORGLA03G0286000, ORGLA03G0286200, ORGLA03G0286300,
ORGLA03G0286400, ORGLA03G0287300, ORGLA03G0287400, ORGLA03G0287600, ORGLA03G0287700, ORGLA03G0287900, ORGLA03G0288000, ORGLA03G0288100, ORGLA03G0288200, ORGLA03G0288400, ORGLA03G0288500, ORGLA03G0288800, ORGLA03G0289000, ORGLA03G0289100, ORGLA03G0289300, ORGLA03G0289600, ORGLA03G0289800, ORGLA03G0289900, ORGLA03G0290200, ORGLA03G0290300, ORGLA03G0290400, ORGLA03G0290600, ORGLA03G0290800, ORGLA03G0291000, ORGLA03G0291600,
ORGLA03G0291700, ORGLA03G0291800, ORGLA03G0292100, ORGLA03G0292200, ORGLA03G0292300, ORGLA03G0292500, ORGLA03G0293000, ORGLA03G0293100, ORGLA03G0293300, ORGLA03G0293400, ORGLA03G0293500, ORGLA03G0293600, ORGLA03G0293700, ORGLA03G0293900, ORGLA03G0294200, ORGLA03G0294300, ORGLA03G0294600, ORGLA03G0294800, ORGLA03G0295100, ORGLA03G0295300, ORGLA03G0295400, ORGLA03G0295700, ORGLA03G0295900, ORGLA03G0296000, ORGLA03G0296200,
ORGLA03G0296300, ORGLA03G0296800, ORGLA03G0296900, ORGLA03G0297000, ORGLA03G0297100, ORGLA03G0297200, ORGLA03G0297400, ORGLA03G0297700, ORGLA03G0298200, ORGLA03G0298300, ORGLA03G0298500, ORGLA03G0298700, ORGLA03G0299100, ORGLA03G0299300, ORGLA03G0299600, ORGLA03G0299700, ORGLA03G0299900, ORGLA03G0300000, ORGLA03G0300200, ORGLA03G0300300, ORGLA03G0300600, ORGLA03G0301200, ORGLA03G0301400, ORGLA03G0301500, ORGLA03G0301600,
ORGLA03G0301700, ORGLA03G0301800, ORGLA03G0301900, ORGLA03G0302000, ORGLA03G0302100, ORGLA03G0302400, ORGLA03G0302600, ORGLA03G0302900, ORGLA03G0303000, ORGLA03G0303300, ORGLA03G0303400, ORGLA03G0303500, ORGLA03G0303600, ORGLA03G0304300, ORGLA03G0304400, ORGLA03G0304600, ORGLA03G0304900, ORGLA03G0305000, ORGLA03G0305100, ORGLA03G0305300, ORGLA03G0305400, ORGLA03G0305700, ORGLA03G0305800, ORGLA03G0305900, ORGLA03G0306000,
ORGLA03G0306200, ORGLA03G0306400, ORGLA03G0306500, ORGLA03G0306600, ORGLA03G0306800, ORGLA03G0306900, ORGLA03G0307000, ORGLA03G0307100, ORGLA03G0307500, ORGLA03G0307600, ORGLA03G0307700, ORGLA03G0307800, ORGLA03G0308000, ORGLA03G0308100, ORGLA03G0308200, ORGLA03G0308400, ORGLA03G0308500, ORGLA03G0308600, ORGLA03G0308700, ORGLA03G0308800, ORGLA03G0309200, ORGLA03G0309300, ORGLA03G0309500, ORGLA03G0309700, ORGLA03G0309900,
ORGLA03G0310000, ORGLA03G0310100, ORGLA03G0310200, ORGLA03G0310500, ORGLA03G0310600, ORGLA03G0310700, ORGLA03G0311000, ORGLA03G0311700, ORGLA03G0312000, ORGLA03G0312100, ORGLA03G0312200, ORGLA03G0312300, ORGLA03G0312400, ORGLA03G0312500, ORGLA03G0312600, ORGLA03G0312700, ORGLA03G0312900, ORGLA03G0313000, ORGLA03G0313100, ORGLA03G0313200, ORGLA03G0313300, ORGLA03G0313500, ORGLA03G0313600, ORGLA03G0313700, ORGLA03G0313900,
ORGLA03G0314000, ORGLA03G0314200, ORGLA03G0314300, ORGLA03G0314400, ORGLA03G0314700, ORGLA03G0314800, ORGLA03G0314900, ORGLA03G0315000, ORGLA03G0315200, ORGLA03G0315800, ORGLA03G0315900, ORGLA03G0316000, ORGLA03G0316100, ORGLA03G0316200, ORGLA03G0316400, ORGLA03G0316500, ORGLA03G0316600, ORGLA03G0316700, ORGLA03G0316800, ORGLA03G0316900, ORGLA03G0317000, ORGLA03G0317100, ORGLA03G0317300, ORGLA03G0317400, ORGLA03G0317600,
ORGLA03G0318300, ORGLA03G0318500, ORGLA03G0318600, ORGLA03G0318700, ORGLA03G0318800, ORGLA03G0319000, ORGLA03G0319200, ORGLA03G0319300, ORGLA03G0319400, ORGLA03G0319500, ORGLA03G0319900, ORGLA03G0320000, ORGLA03G0320100, ORGLA03G0320300, ORGLA03G0320400, ORGLA03G0320500, ORGLA03G0320600, ORGLA03G0320700, ORGLA03G0320900, ORGLA03G0321000, ORGLA03G0321300, ORGLA03G0321500, ORGLA03G0321600, ORGLA03G0321700, ORGLA03G0321800,
ORGLA03G0322000, ORGLA03G0322100, ORGLA03G0322300, ORGLA03G0322400, ORGLA03G0322500, ORGLA03G0322800, ORGLA03G0323000, ORGLA03G0323200, ORGLA03G0323500, ORGLA03G0323600, ORGLA03G0323700, ORGLA03G0324100, ORGLA03G0324200, ORGLA03G0324300, ORGLA03G0324400, ORGLA03G0324500, ORGLA03G0324600, ORGLA03G0324800, ORGLA03G0324900, ORGLA03G0325100, ORGLA03G0325400, ORGLA03G0325500, ORGLA03G0325600, ORGLA03G0325900, ORGLA03G0326100,
ORGLA03G0326400, ORGLA03G0326600, ORGLA03G0326700, ORGLA03G0326800, ORGLA03G0326900, ORGLA03G0327300, ORGLA03G0327400, ORGLA03G0327600, ORGLA03G0327800, ORGLA03G0327900, ORGLA03G0328000, ORGLA03G0328100, ORGLA03G0328200, ORGLA03G0328300, ORGLA03G0328400, ORGLA03G0328600, ORGLA03G0328700, ORGLA03G0328800, ORGLA03G0329100, ORGLA03G0329200, ORGLA03G0329300, ORGLA03G0329500, ORGLA03G0329900, ORGLA03G0330000, ORGLA03G0330100,
ORGLA03G0330700, ORGLA03G0330900, ORGLA03G0331100, ORGLA03G0331200, ORGLA03G0331400, ORGLA03G0331500, ORGLA03G0332100, ORGLA03G0332400, ORGLA03G0332500, ORGLA03G0332600, ORGLA03G0333200, ORGLA03G0333500, ORGLA03G0333600, ORGLA03G0333800, ORGLA03G0334100, ORGLA03G0334200, ORGLA03G0334300, ORGLA03G0334400, ORGLA03G0334500, ORGLA03G0334600, ORGLA03G0335000, ORGLA03G0335100, ORGLA03G0335200, ORGLA03G0335300, ORGLA03G0335400,
ORGLA03G0335500, ORGLA03G0335700, ORGLA03G0335900, ORGLA03G0336200, ORGLA03G0336300, ORGLA03G0336500, ORGLA03G0336600, ORGLA03G0336700, ORGLA03G0336800, ORGLA03G0337100, ORGLA03G0337300, ORGLA03G0337500, ORGLA03G0337700, ORGLA03G0337900, ORGLA03G0338100, ORGLA03G0338200, ORGLA03G0338400, ORGLA03G0338800, ORGLA03G0338900, ORGLA03G0339000, ORGLA03G0339100, ORGLA03G0339200, ORGLA03G0339300, ORGLA03G0339500, ORGLA03G0339600,
ORGLA03G0339700, ORGLA03G0339800, ORGLA03G0340100, ORGLA03G0340600, ORGLA03G0340800, ORGLA03G0341000, ORGLA03G0341300, ORGLA03G0341400, ORGLA03G0341600, ORGLA03G0341900, ORGLA03G0342000, ORGLA03G0342300, ORGLA03G0342500, ORGLA03G0342600, ORGLA03G0342700, ORGLA03G0342900, ORGLA03G0343000, ORGLA03G0343100, ORGLA03G0343200, ORGLA03G0343400, ORGLA03G0343500, ORGLA03G0343600, ORGLA03G0343700, ORGLA03G0343900, ORGLA03G0344100,
ORGLA03G0344200, ORGLA03G0344500, ORGLA03G0344700, ORGLA03G0344800, ORGLA03G0344900, ORGLA03G0345000, ORGLA03G0345100, ORGLA03G0345200, ORGLA03G0345400, ORGLA03G0345700, ORGLA03G0345900, ORGLA03G0346000, ORGLA03G0346400, ORGLA03G0346500, ORGLA03G0346600, ORGLA03G0346800, ORGLA03G0346900, ORGLA03G0347000, ORGLA03G0347600, ORGLA03G0347700, ORGLA03G0347900, ORGLA03G0348000, ORGLA03G0348200, ORGLA03G0348300, ORGLA03G0348400,
ORGLA03G0348500, ORGLA03G0348800, ORGLA03G0348900, ORGLA03G0349000, ORGLA03G0349100, ORGLA03G0349200, ORGLA03G0349300, ORGLA03G0349400, ORGLA03G0349500, ORGLA03G0349600, ORGLA03G0349700, ORGLA03G0349800, ORGLA03G0349900, ORGLA03G0350000, ORGLA03G0350200, ORGLA03G0350300, ORGLA03G0350400, ORGLA03G0350500, ORGLA03G0350700, ORGLA03G0350800, ORGLA03G0350900, ORGLA03G0351000, ORGLA03G0351100, ORGLA03G0351200, ORGLA03G0351500,
ORGLA03G0351700, ORGLA03G0351800, ORGLA03G0351900, ORGLA03G0352000, ORGLA03G0352100, ORGLA03G0352400, ORGLA03G0352500, ORGLA03G0352600, ORGLA03G0352700, ORGLA03G0352800, ORGLA03G0353500, ORGLA03G0353800, ORGLA03G0353900, ORGLA03G0354000, ORGLA03G0354300, ORGLA03G0354400, ORGLA03G0354500, ORGLA03G0355000, ORGLA03G0355200, ORGLA03G0355500, ORGLA03G0355600, ORGLA03G0355700, ORGLA03G0355800, ORGLA03G0356200, ORGLA03G0356300,
ORGLA03G0356400, ORGLA03G0356500, ORGLA03G0356700, ORGLA03G0356800, ORGLA03G0356900, ORGLA03G0357000, ORGLA03G0357200, ORGLA03G0357300, ORGLA03G0357600, ORGLA03G0357800, ORGLA03G0357900, ORGLA03G0358000, ORGLA03G0358100, ORGLA03G0358400, ORGLA03G0358500, ORGLA03G0358700, ORGLA03G0358800, ORGLA03G0359000, ORGLA03G0359300, ORGLA03G0359500, ORGLA03G0359600, ORGLA03G0359700, ORGLA03G0359800, ORGLA03G0359900, ORGLA03G0360000,
ORGLA03G0360100, ORGLA03G0360200, ORGLA03G0360300, ORGLA03G0360400, ORGLA03G0360500, ORGLA03G0360600, ORGLA03G0360800, ORGLA03G0360900, ORGLA03G0361000, ORGLA03G0361200, ORGLA03G0361300, ORGLA03G0361400, ORGLA03G0361500, ORGLA03G0361600, ORGLA03G0361700, ORGLA03G0361800, ORGLA03G0362100, ORGLA03G0362200, ORGLA03G0362300, ORGLA03G0362500, ORGLA03G0362900, ORGLA03G0363000, ORGLA03G0363100, ORGLA03G0363300, ORGLA03G0363400,
ORGLA03G0363500, ORGLA03G0363800, ORGLA03G0364100, ORGLA03G0364500, ORGLA03G0364700, ORGLA03G0364800, ORGLA03G0364900, ORGLA03G0365200, ORGLA03G0365300, ORGLA03G0365400, ORGLA03G0365600, ORGLA03G0365700, ORGLA03G0365800, ORGLA03G0365900, ORGLA03G0366000, ORGLA03G0366100, ORGLA03G0366300, ORGLA03G0366400, ORGLA03G0366700, ORGLA03G0366900, ORGLA03G0367100, ORGLA03G0367200, ORGLA03G0367300, ORGLA03G0367700, ORGLA03G0367800,
ORGLA03G0368100, ORGLA03G0368400, ORGLA03G0368600, ORGLA03G0368700, ORGLA03G0368900, ORGLA03G0369000, ORGLA03G0369500, ORGLA03G0369700, ORGLA03G0370000, ORGLA03G0370200, ORGLA03G0370300, ORGLA03G0370400, ORGLA03G0370600, ORGLA03G0370800, ORGLA03G0370900, ORGLA03G0371000, ORGLA03G0371100, ORGLA03G0371200, ORGLA03G0371600, ORGLA03G0371900, ORGLA03G0372200, ORGLA03G0372300, ORGLA03G0372400, ORGLA03G0372700, ORGLA03G0372800,
ORGLA03G0373000, ORGLA03G0373400, ORGLA03G0373600, ORGLA03G0373900, ORGLA03G0374000, ORGLA03G0374100, ORGLA03G0374300, ORGLA03G0374400, ORGLA03G0374600, ORGLA03G0374700, ORGLA03G0374900, ORGLA03G0375200, ORGLA03G0375300, ORGLA03G0375400, ORGLA03G0375500, ORGLA03G0376100, ORGLA03G0376200, ORGLA03G0376300, ORGLA03G0376400, ORGLA03G0376600, ORGLA03G0376800, ORGLA03G0376900, ORGLA03G0377600, ORGLA03G0377700, ORGLA03G0377800,
ORGLA03G0378000, ORGLA03G0378200, ORGLA03G0378500, ORGLA03G0378700, ORGLA03G0379000, ORGLA03G0379100, ORGLA03G0379600, ORGLA03G0379700, ORGLA03G0379800, ORGLA03G0379900, ORGLA03G0380000, ORGLA03G0380100, ORGLA03G0380200, ORGLA03G0380300, ORGLA03G0380500, ORGLA03G0380600, ORGLA03G0380900, ORGLA03G0381000, ORGLA03G0381100, ORGLA03G0381200, ORGLA03G0381300, ORGLA03G0381600, ORGLA03G0382400, ORGLA03G0382500, ORGLA03G0382600,
ORGLA03G0382700, ORGLA03G0382800, ORGLA03G0382900, ORGLA03G0383000, ORGLA03G0383100, ORGLA03G0383200, ORGLA03G0383300, ORGLA03G0383600, ORGLA03G0384100, ORGLA03G0384600, ORGLA03G0384800, ORGLA03G0384900, ORGLA03G0385000, ORGLA03G0385100, ORGLA03G0385300, ORGLA03G0385500, ORGLA03G0385600, ORGLA03G0385800, ORGLA03G0386000, ORGLA03G0386100, ORGLA03G0386200, ORGLA03G0386400, ORGLA03G0386500, ORGLA03G0386600, ORGLA03G0386700,
ORGLA03G0386800, ORGLA03G0386900, ORGLA03G0387100, ORGLA03G0387300, ORGLA03G0387600, ORGLA03G0387700, ORGLA03G0388100, ORGLA03G0388200, ORGLA03G0388300, ORGLA03G0388500, ORGLA03G0389100, ORGLA03G0389300, ORGLA03G0389400, ORGLA03G0389500, ORGLA03G0389800, ORGLA03G0390000, ORGLA03G0390100, ORGLA03G0390200, ORGLA03G0390400, ORGLA03G0390500, ORGLA03G0390700, ORGLA03G0391000, ORGLA03G0391100, ORGLA03G0391400, ORGLA03G0391500,
ORGLA03G0392000, ORGLA03G0392100, ORGLA03G0392500, ORGLA03G0392900, ORGLA03G0393400, ORGLA03G0393500, ORGLA03G0393600, ORGLA03G0393700, ORGLA03G0393900, ORGLA03G0400200, ORGLA03G0400900, ORGLA03G0401100, ORGLA03G0401200, ORGLA03G0401400, ORGLA03G0401500, ORGLA03G0401700, ORGLA03G0402000, ORGLA03G0402300, ORGLA03G0402500, ORGLA03G0402900, ORGLA03G0403400, ORGLA03G0403500, ORGLA03G0403600, ORGLA03G0403700, ORGLA03G0403800,
ORGLA03G0403900, ORGLA03G0404100, ORGLA03G0404400, ORGLA03G0404500, ORGLA03G0404700, ORGLA03G0404900, ORGLA03G0405000, ORGLA03G0405300, ORGLA03G0405400, ORGLA03G0405600, ORGLA03G0405700, ORGLA03G0405800, ORGLA03G0405900, ORGLA03G0406100, ORGLA03G0406400, ORGLA03G0407300, ORGLA03G0407400, ORGLA03G0407500, ORGLA03G0407700, ORGLA03G0407900, ORGLA03G0408200, ORGLA03G0408300, ORGLA03G0408500, ORGLA03G0408600, ORGLA03G0408900
